Peptidoglycan biosynthesis in Leptospira terpstrae serovar Hualin str. LT 11-33 = ATCC 700639

Class: Cell wall biogenesis. Proteins placed by automatic annotation (unreviewed entries).

Member: D-alanine--D-alanine ligase (EC 6.3.2.4). Genes: ddl (LEP1GSC203_1411, N1VN18)
  2 D-alanine + ATP = D-alanyl-D-alanine + ADP + phosphate + H(+) [RHEA:11224]
Member: UDP-N-acetylmuramate dehydrogenase (EC 1.3.1.98). Genes: murB (LEP1GSC203_3393, N1W559)
  UDP-N-acetyl-alpha-D-muramate + NADP(+) = UDP-N-acetyl-3-O-(1-carboxyvinyl)-alpha-D-glucosamine + NADPH + H(+) [RHEA:12248]
Member: glutamate racemase (EC 5.1.1.3). Genes: murI (LEP1GSC203_2393, N1VRQ1)
  L-glutamate = D-glutamate [RHEA:12813]
Member: UDP-N-acetylmuramoyl-L-alanine--D-glutamate ligase (EC 6.3.2.9). Genes: murD (LEP1GSC203_2078, N1VXH5)
  UDP-N-acetyl-alpha-D-muramoyl-L-alanine + D-glutamate + ATP = UDP-N-acetyl-alpha-D-muramoyl-L-alanyl-D-glutamate + ADP + phosphate + H(+) [RHEA:16429]
Member: UDP-N-acetylglucosamine 1-carboxyvinyltransferase (EC 2.5.1.7). Genes: murA (LEP1GSC203_2345, N1W3L2)
  phosphoenolpyruvate + UDP-N-acetyl-alpha-D-glucosamine = UDP-N-acetyl-3-O-(1-carboxyvinyl)-alpha-D-glucosamine + phosphate [RHEA:18681]
Member: UDP-N-acetylmuramate--L-alanine ligase (EC 6.3.2.8). Genes: murC (LEP1GSC203_1520, N1VTG7)
  UDP-N-acetyl-alpha-D-muramate + L-alanine + ATP = UDP-N-acetyl-alpha-D-muramoyl-L-alanine + ADP + phosphate + H(+) [RHEA:23372]
Member: UDP-N-acetylmuramoyl-L-alanyl-D-glutamate--2,6-diaminopimelate ligase (EC 6.3.2.13). Genes: murE (LEP1GSC203_1514, N1VWD3)
  UDP-N-acetyl-alpha-D-muramoyl-L-alanyl-D-glutamate + meso-2,6-diaminopimelate + ATP = UDP-N-acetyl-alpha-D-muramoyl-L-alanyl-gamma-D-glutamyl-meso-2,6-diaminopimelate + ADP + phosphate + H(+) [RHEA:23676]
Member: UDP-N-acetylmuramoyl-tripeptide--D-alanyl-D-alanine ligase (EC 6.3.2.10). Genes: murF (LEP1GSC203_1522, N1VSE3)
  D-alanyl-D-alanine + UDP-N-acetyl-alpha-D-muramoyl-L-alanyl-gamma-D-glutamyl-meso-2,6-diaminopimelate + ATP = UDP-N-acetyl-alpha-D-muramoyl-L-alanyl-gamma-D-glutamyl-meso-2,6-diaminopimeloyl-D-alanyl-D-alanine + ADP + phosphate + H(+) [RHEA:28374]
Member: phospho-N-acetylmuramoyl-pentapeptide-transferase (EC 2.7.8.13). Genes: mraY (LEP1GSC203_1515, N1VZW2)
  UDP-N-acetyl-alpha-D-muramoyl-L-alanyl-gamma-D-glutamyl-meso-2,6-diaminopimeloyl-D-alanyl-D-alanine + di-trans,octa-cis-undecaprenyl phosphate = di-trans,octa-cis-undecaprenyl diphospho-N-acetyl-alpha-D-muramoyl-L-alanyl-D-glutamyl-meso-2,6-diaminopimeloyl-D-alanyl-D-alanine + UMP [RHEA:28386]
Other members. Genes: mviN (LEP1GSC203_1024, N1VKJ9)
